Pyridoxal phosphate biosynthesis in Thermoactinomyces vulgaris 2H

Genome GCF_005886755.1 (Bacilli); 4 of 8 orthologous groups present.

- PdxB, 4-phosphoerythronate dehydrogenase (COG1052; EC 1.1.1.290): FA954_RS04555 (WP_049720418.1, 328 aa), FA954_RS06670 (WP_037997109.1, 322 aa)
- dxs, Deoxyxylulose-5-phosphate synthase (COG1154; EC 2.2.1.7): FA954_RS08955 (WP_037993843.1, 629 aa)
- SNZ1, Pyridoxal 5'-phosphate synthase subunit PdxS (COG0214; EC 4.3.3.6): FA954_RS01240 (WP_037998258.1, 297 aa)
- SNZ2, Pyridoxal 5'-phosphate synthase subunit PdxT (glutamine amidotransferase) (COG0311; EC 4.3.3.6): FA954_RS01235 (WP_037998259.1, 195 aa)
Not found in this genome: pdxA (COG1995), pdxJ (COG0854), pdxK (COG2240), pdxH (COG0259)
